Protein glycosylation in Diacronema lutheri

Class: Protein modification. Proteins placed by automatic annotation (unreviewed entries).

Member: alpha-1,3-mannosyl-glycoprotein 2-beta-N-acetylglucosaminyltransferase (EC 2.4.1.101). Genes: KFE25_002449 (A0A8J5XLR0), KFE25_011018 (A0A8J6C477), KFE25_011609 (A0A8J6C6R5)
  N(4)-(alpha-D-Man-(1->3)-[alpha-D-Man-(1->3)-[alpha-D-Man-(1->6)]-alpha-D-Man-(1->6)]-beta-D-Man-(1->4)-beta-D-GlcNAc-(1->4)-beta-D-GlcNAc)-L-asparaginyl-[protein] (N-glucan mannose isomer 5A1,2) + UDP-N-acetyl-alpha-D-glucosamine = N(4)-{beta-D-GlcNAc-(1->2)-alpha-D-Man-(1->3)-[alpha-D-Man-(1->3)-[alpha-D-Man-(1->6)]-alpha-D-Man-(1->6)]-beta-D-Man-(1->4)-beta-D-GlcNAc-(1->4)-beta-D-GlcNAc}-L-asparaginyl-[protein] + UDP + H(+) [RHEA:11456]
Member: UDP-N-acetylglucosamine--dolichyl-phosphate N-acetylglucosaminephosphotransferase (EC 2.7.8.15). Genes: KFE25_003279 (A0A8J5X9G4)
  a di-trans,poly-cis-dolichyl phosphate + UDP-N-acetyl-alpha-D-glucosamine = an N-acetyl-alpha-D-glucosaminyl-diphospho-di-trans,poly-cis-dolichol + UMP [RHEA:13289]
Member: dolichyldiphosphatase (EC 3.6.1.43). Genes: KFE25_000082 (A0A8J6C8S9)
  a di-trans,poly-cis-dolichyl diphosphate + H2O = a di-trans,poly-cis-dolichyl phosphate + phosphate + H(+) [RHEA:14385]
Member: dolichyl-phosphate beta-D-mannosyltransferase (EC 2.4.1.83). Genes: KFE25_003484 (A0A8J6CAT4)
  a di-trans,poly-cis-dolichyl phosphate + GDP-alpha-D-mannose = a di-trans,poly-cis-dolichyl beta-D-mannosyl phosphate + GDP [RHEA:21184]
Member: dolichyl-diphosphooligosaccharide--protein glycotransferase (EC 2.4.99.18). Genes: KFE25_003864 (A0A8J5XDI1), KFE25_000814 (A0A8J6CH90)
  a di-trans,poly-cis-dolichyl diphosphooligosaccharide + L-asparaginyl-[protein] = N(4)-(oligosaccharide-(1->4)-N-acetyl-beta-D-glucosaminyl-(1->4)-N-acetyl-beta-D-glucosaminyl)-L-asparaginyl-[protein] + a di-trans,poly-cis-dolichyl diphosphate + H(+) [RHEA:22980]
Member: GDP-Man:Man1GlcNAc2-PP-dolichol alpha-1,3-mannosyltransferase (EC 2.4.1.132); GDP-Man:Man2GlcNAc2-PP-dolichol alpha-1,6-mannosyltransferase (EC 2.4.1.257). Genes: KFE25_000505 (A0A8J5XNV6)
  a beta-D-Man-(1->4)-beta-D-GlcNAc-(1->4)-alpha-D-GlcNAc-diphospho-di-trans,poly-cis-dolichol + GDP-alpha-D-mannose = an alpha-D-Man-(1->3)-beta-D-Man-(1->4)-beta-D-GlcNAc-(1->4)-alpha-D-GlcNAc-diphospho-di-trans,poly-cis-dolichol + GDP + H(+) [RHEA:29515]
  an alpha-D-Man-(1->3)-beta-D-Man-(1->4)-beta-D-GlcNAc-(1->4)-alpha-D-GlcNAc-diphospho-di-trans,poly-cis-dolichol + GDP-alpha-D-mannose = an alpha-D-Man-(1->3)-[alpha-D-Man-(1->6)]-beta-D-Man-(1->4)-beta-D-GlcNAc-(1->4)-alpha-D-GlcNAc-diphospho-di-trans,poly-cis-dolichol + GDP + H(+) [RHEA:29519]
Member: GDP-Man:Man3GlcNAc2-PP-dolichol alpha-1,2-mannosyltransferase (EC 2.4.1.131). Genes: KFE25_006978 (A0A8J5XS09)
  an alpha-D-Man-(1->3)-[alpha-D-Man-(1->6)]-beta-D-Man-(1->4)-beta-D-GlcNAc-(1->4)-alpha-D-GlcNAc-diphospho-di-trans,poly-cis-dolichol + 2 GDP-alpha-D-mannose = an alpha-D-Man-(1->2)-alpha-D-Man-(1->2)-alpha-D-Man-(1->3)-[alpha-D-Man-(1->6)]-beta-D-Man-(1->4)-beta-D-GlcNAc-(1->4)-alpha-D-GlcNAc-diphospho-di-trans,poly-cis-dolichol + 2 GDP + 2 H(+) [RHEA:29523]
Member: dolichyl-P-Man:Man7GlcNAc2-PP-dolichol alpha-1,6-mannosyltransferase (EC 2.4.1.260). Genes: KFE25_011673 (A0A8J5X855)
  an alpha-D-Man-(1->2)-alpha-D-Man-(1->2)-alpha-D-Man-(1->3)-[alpha-D-Man-(1->2)-alpha-D-Man-(1->3)-alpha-D-Man-(1->6)]-beta-D-Man-(1->4)-beta-D-GlcNAc-(1->4)-alpha-D-GlcNAc-diphospho-di-trans,poly-cis-dolichol + a di-trans,poly-cis-dolichyl beta-D-mannosyl phosphate = an alpha-D-Man-(1->2)-alpha-D-Man-(1->2)-alpha-D-Man-(1->3)-[alpha-D-Man-(1->2)-alpha-D-Man-(1->3)-[alpha-D-Man-(1->6)]-alpha-D-Man-(1->6)]-beta-D-Man-(1->4)-beta-D-GlcNAc-(1->4)-alpha-D-GlcNAc-diphospho-di-trans,poly-cis-dolichol + a di-trans,poly-cis-dolichyl phosphate + H(+) [RHEA:29535]
Other members. Genes: KFE25_005138 (A0A8J5X1D9), KFE25_003433 (A0A8J5XJ70), KFE25_012483 (A0A8J5XLW9), KFE25_009997 (A0A8J5XQ21), KFE25_004533 (A0A8J6C116), KFE25_002563 (A0A8J6C5E3), KFE25_008229 (A0A8J6CEF0), KFE25_013346 (A0A8J6CHZ1)
